One subsystem of Gut microbiome atlas model msp_1016, a genome-scale metabolic model of unclassified Oscillospiraceae (metagenomic species pangenome msp_1016): 5 reactions.
The model file names no subsystems; reactions are grouped by the subsystem or pathway that their identifiers have in BiGG, VMH, KEGG or MetaCyc, so a group may be only a fragment of its pathway.

1. Chloroacetic acid halidohydrolase, EC 3.8.1.2, 3.8.1.3
   H2O + Chloroacetic acid <-> H+ + Cl- + Glycolate  (cytosol)

2. 1,3,4,6-Tetrachloro-1,4-cyclohexadiene chlorohydrolase, EC 3.8.1.5
   H2O + 1,3,4,6-Tetrachloro-1,4-cyclohexadiene <-> H+ + Cl- + 2,4,5-Trichloro-2,5-cyclohexadiene-1-ol  (cytosol)

3. rxn03671, EC 3.8.1.5
   H2O + 2,4,5-Trichloro-2,5-cyclohexadiene-1-ol <-> H+ + Cl- + 2,5-Dichloro-2,5-cyclohexadiene-1,4-diol  (cytosol)

4. beta-hexachlorocyclohexane halidohydrolase, EC 3.8.1.5
   H2O + beta-BHC <-> H+ + Cl- + beta-2,3,4,5,6-Pentachlorocyclohexanol  (cytosol)

5. beta-2,3,4,5,6-Pentachlorocyclohexanol halidohydrolase, EC 3.8.1.5
   H2O + beta-2,3,4,5,6-Pentachlorocyclohexanol <-> H+ + Cl- + beta-2,3,5,6-Tetrachloro-1,4-cyclohexanediol  (cytosol)

Subsystem: Chlorocyclohexane and chlorobenzene degradation